A KEGG organism pathway
Organism: Bacteroides finegoldii (Prokaryotes > Bacteria > Bacteroidota > Bacteroides)
The steps and any description are KEGG's general ones. This genome's genes are matched to them by orthology.
Only part of this genome's gene assignments is listed here.

[Reaction sequence 1 (genes listed for only part of it)]
1. D-Ribulose 5-phosphate + Formaldehyde <=> D-arabino-Hex-3-ulose 6-phosphate. Reaction R05338.
2. D-arabino-Hex-3-ulose 6-phosphate <=> D-Fructose 6-phosphate. Reaction R05339.
3. D-Fructose 6-phosphate => D-Fructose 1,6-bisphosphate. ATP + D-Fructose 6-phosphate <=> ADP + D-Fructose 1,6-bisphosphate (R00756, EC 2.7.1.11). Catalysed by 6-phosphofructokinase 1: BFINE_56860.
4. D-Fructose 1,6-bisphosphate <=> D-Glyceraldehyde 3-phosphate. D-Fructose 1,6-bisphosphate <=> Glycerone phosphate + D-Glyceraldehyde 3-phosphate (R01068, EC 4.1.2.13). Catalysed by fructose-bisphosphate aldolase, class II: BFINE_52380; fructose-bisphosphate aldolase, class I: BFINE_22630, BFINE_51260.

[Further reactions]
- beta-D-Glucose 6-phosphate => D-Glucono-1,5-lactone 6-phosphate. beta-D-Glucose 6-phosphate + NADP+ <=> D-Glucono-1,5-lactone 6-phosphate + NADPH + H+ (R02736, EC 1.1.1.363, 1.1.1.49). Catalysed by glucose-6-phosphate 1-dehydrogenase: zwf (BFINE_41840).
- beta-D-Glucose 6-phosphate => D-Glucono-1,5-lactone 6-phosphate. beta-D-Glucose 6-phosphate + NAD+ <=> D-Glucono-1,5-lactone 6-phosphate + NADH + H+ (R10907, EC 1.1.1.363). Catalysed by glucose-6-phosphate 1-dehydrogenase: zwf.
- D-Ribulose 5-phosphate <=> D-Xylulose 5-phosphate (R01529, EC 5.1.3.1). Catalysed by ribulose-phosphate 3-epimerase: BFINE_19090.
- D-Ribulose 5-phosphate <=> D-Ribose 5-phosphate. D-Ribose 5-phosphate <=> D-Ribulose 5-phosphate (R01056, EC 5.3.1.6). Catalysed by ribose 5-phosphate isomerase B: BFINE_43520.
- D-Fructose 6-phosphate <=> alpha-D-Glucose 6-phosphate. alpha-D-Glucose 6-phosphate <=> D-Fructose 6-phosphate (R13199, EC 5.3.1.9). Catalysed by glucose-6-phosphate isomerase: pgi (BFINE_57930).
- alpha-D-Glucose 6-phosphate <=> beta-D-Glucose 6-phosphate (R02739, EC 5.3.1.9). Catalysed by glucose-6-phosphate isomerase: pgi.
- D-Fructose 6-phosphate <=> D-Fructose 1,6-bisphosphate. Diphosphate + D-Fructose 6-phosphate <=> Orthophosphate + D-Fructose 1,6-bisphosphate (R00764, EC 2.7.1.90). Catalysed by diphosphate-dependent phosphofructokinase: BFINE_48040.
- D-Fructose 1,6-bisphosphate => D-Fructose 6-phosphate. D-Fructose 1,6-bisphosphate + H2O <=> D-Fructose 6-phosphate + Orthophosphate (R00762, EC 3.1.3.11). Catalysed by fructose-1,6-bisphosphatase III: BFINE_41990.
- alpha-D-Glucose 6-phosphate <=> beta-D-Fructose 6-phosphate (R02740, EC 5.3.1.9). Catalysed by glucose-6-phosphate isomerase: pgi.
- alpha-D-Ribose 1-phosphate <=> D-Ribose 5-phosphate (R01057, EC 5.4.2.2). Catalysed by phosphoglucomutase: BFINE_28460.

Name of this pathway: Pentose phosphate pathway - Bacteroides finegoldii
KEGG pathway bfin00030
Class: Metabolism > Carbohydrate metabolism
